# Glycerolipid metabolism - Lederbergia lenta
KEGG pathway blen00561
Organism: Lederbergia lenta (Prokaryotes > Bacteria > Bacilli > Lederbergia)
The steps and any description are KEGG's general ones. This genome's genes are matched to them by orthology.
Class: Metabolism > Lipid metabolism

Reactions:
- 1-Acyl-sn-glycerol 3-phosphate => Phosphatidate. Phosphatidate + CoA <=> 1-Acyl-sn-glycerol 3-phosphate + Acyl-CoA (R02241, EC 2.3.1.51). Catalysed by 1-acyl-sn-glycerol-3-phosphate acyltransferase: plsC (NCTC4824_01929).
- Glycerol => sn-Glycerol 3-phosphate. ATP + Glycerol <=> ADP + sn-Glycerol 3-phosphate (R00847, EC 2.7.1.30). Catalysed by glycerol kinase: glpK_1 (NCTC4824_00456).
- Acyl phosphate + sn-Glycerol 3-phosphate => 1-Acyl-sn-glycerol 3-phosphate. Acyl phosphate + sn-Glycerol 3-phosphate <=> 1-Acyl-sn-glycerol 3-phosphate + Orthophosphate (R12241, EC 2.3.1.275). Catalysed by acyl phosphate:glycerol-3-phosphate acyltransferase: plsY_1 (NCTC4824_01293), plsY_2 (NCTC4824_02391).
- 1,2-Diacyl-sn-glycerol => Phosphatidate. ATP + 1,2-Diacyl-sn-glycerol <=> ADP + Phosphatidate (R02240, EC 2.7.1.107). Catalysed by diacylglycerol kinase (ATP): dagK (NCTC4824_00934).
- 1,2-Diacyl-sn-glycerol => 3-D-Glucosyl-1,2-diacylglycerol. UDP-glucose + 1,2-Diacyl-sn-glycerol <=> UDP + 3-D-Glucosyl-1,2-diacylglycerol (R02689, EC 2.4.1.315). Catalysed by processive 1,2-diacylglycerol beta-glucosyltransferase: ykoN (NCTC4824_00308).
- 3-D-Glucosyl-1,2-diacylglycerol => Diglucosyldiacylglycerol. 3-D-Glucosyl-1,2-diacylglycerol + UDP-glucose <=> Diglucosyldiacylglycerol + UDP (R04377, EC 2.4.1.315). Catalysed by processive 1,2-diacylglycerol beta-glucosyltransferase: ykoN.
- Diglucosyldiacylglycerol => Glycerophosphoglycoglycerolipid. Phosphatidylglycerol + Diglucosyldiacylglycerol <=> 1,2-Diacyl-sn-glycerol + Glycerophosphoglycoglycerolipid (R05081, EC 2.7.8.20). Catalysed by lipoteichoic acid synthase: yqgS (NCTC4824_01718), ltaS1 (NCTC4824_03391), ltaS2 (NCTC4824_04293).
- Digalactosyl-diacylglycerol => 1,2-Diacyl-3-beta-D-galactosyl-sn-glycerol. Digalactosyl-diacylglycerol + H2O <=> 1,2-Diacyl-3-beta-D-galactosyl-sn-glycerol + D-Galactose (R04470, EC 3.2.1.22). Catalysed by alpha-galactosidase: melA_1 (NCTC4824_03506).
- alpha-Kojibiosyldiacylglycerol => Glycerophosphoglycoglycerolipid. Phosphatidylglycerol + alpha-Kojibiosyldiacylglycerol <=> 1,2-Diacyl-sn-glycerol + Glycerophosphoglycoglycerolipid (R10849, EC 2.7.8.20). Catalysed by lipoteichoic acid synthase: yqgS, ltaS1, ltaS2.
- Glycerol <=> Glycerone. Glycerol + NAD+ <=> Glycerone + NADH + H+ (R01034, EC 1.1.1.6). Catalysed by glycerol dehydrogenase: gldA (NCTC4824_00819).
- D-Glyceraldehyde <=> D-Glycerate. D-Glyceraldehyde + NAD+ + H2O <=> D-Glycerate + NADH + H+ (R01752, EC 1.2.1.3). Catalysed by aldehyde dehydrogenase (NAD+): dhaS (NCTC4824_02110).
- D-Glycerate => 2-Phospho-D-glycerate. D-Glycerate + ATP <=> 2-Phospho-D-glycerate + ADP (R08572, EC 2.7.1.165). Catalysed by glycerate 2-kinase: glxK (NCTC4824_00686).
- Glycerol <=> D-Glyceraldehyde. Glycerol + NADP+ <=> D-Glyceraldehyde + NADPH + H+ (R01041, EC 1.1.1.2). Catalysed by alcohol dehydrogenase (NADP+): adhA (NCTC4824_00968).
- Acyl-[acyl-carrier protein] => Acyl phosphate. Acyl-[acyl-carrier protein] + Orthophosphate <=> Acyl phosphate + Acyl-carrier protein (R12240, EC 2.3.1.274). Catalysed by phosphate acyltransferase: plsX (NCTC4824_02702).
